Organism: Cucumis sativus L.
Source: MapMan bin assignment (PLAZA 5.0)

Genes assigned to this bin (1):
- CsaV3_5G013710

MapMan bin: Photosynthesis > photophosphorylation > photosystem II > PS-II complex > component PsbZ
Identifier: 1.1.1.2.14
Parent bin: Photosynthesis > photophosphorylation > photosystem II > PS-II complex
